# Olfactory transduction - Ictidomys tridecemlineatus (thirteen-lined ground squirrel)
KEGG pathway iti04740
Organism: Ictidomys tridecemlineatus (thirteen-lined ground squirrel) (Eukaryotes > Animals > Mammals > Rodents)
Derived from the reference map by orthology, which does not show that the pathway is active here.
Class: Organismal Systems > Sensory system

Interactions and regulation (reference wiring, genes placed by orthology)
Gnal group (Gnal, Gnb1, Gng7, Gng13) activates Adcy3.
Adcy3 activates 3',5'-Cyclic AMP.
3',5'-Cyclic AMP activates Cnga2/Cnga4/Cngb1.
Calcium cation activates Ano2.
Calcium cation activates Ncald by binding.
Ncald activates Gucy2d/101969867 [GUCY2D_E].
Gucy2d/101969867 [GUCY2D_E] activates 3',5'-Cyclic GMP.
3',5'-Cyclic GMP activates Prkg1/Prkg2 and Cnga3.
3',5'-Cyclic AMP activates Prkaca/Prkacb.
Rgs2 inhibits Adcy3.
3',5'-Cyclic GMP activates Pde2a.
Calcium cation activates Calm1 group (Calm1, Calml6, Calm2, Calml4, Calml5, Calm3, 101975217 [CALM], 101976513 [CALM]) by binding.
Calm1 group inhibits Cnga2/Cnga4/Cngb1.
Calm1 group activates Camk2b group (Camk2b, Camk2a, Camk2g, Camk2d) and Pde1c/Pde1b/Pde1a.
Camk2b group inhibits Adcy3 by phosphorylation.

Genes
Grk3 (101970775): beta-adrenergic receptor kinase 2 [K00910; EC 2.7.11.15]
Grk2 (101973456): beta-adrenergic receptor kinase 1 isoform X1 [K00910; EC 2.7.11.15]
Calm1 (101967074): calmodulin-1 [K02183]
Calml6 (101972436): calmodulin-like protein 6 [K02183]
Calm2 (101972472): calmodulin-2 [K02183]
101975217: calmodulin [K02183]
Calml4 (101975260): calmodulin-like protein 4 isoform X1 [K02183]
101976513: calmodulin [K02183]
Calml5 (101976794): calmodulin-like protein 5 [K02183]
Calm3 (101978138): calmodulin-3 isoform X2 [K02183]
Prkaca (101963269): cAMP-dependent protein kinase catalytic subunit alpha [K04345; EC 2.7.11.11]
Prkacb (101967689): cAMP-dependent protein kinase catalytic subunit beta isoform X1 [K04345; EC 2.7.11.11]
Arrb1 (101956155): beta-arrestin-1 isoform X3 [K04439]
Arrb2 (101971945): beta-arrestin-2 [K04439]
Camk2b (101958827): calcium/calmodulin-dependent protein kinase type II subunit beta isoform X1 [K04515; EC 2.7.11.17]
Camk2a (101963322): calcium/calmodulin-dependent protein kinase type II subunit alpha isoform X1 [K04515; EC 2.7.11.17]
Camk2g (101968534): calcium/calmodulin-dependent protein kinase type II subunit gamma isoform X6 [K04515; EC 2.7.11.17]
Camk2d (101974296): calcium/calmodulin-dependent protein kinase type II subunit delta isoform X9 [K04515; EC 2.7.11.17]
Gnb1 (101972729): guanine nucleotide-binding protein G(I)/G(S)/G(T) subunit beta-1 [K04536]
Gng7 (101962695): guanine nucleotide-binding protein G(I)/G(S)/G(O) subunit gamma-7 [K04543]
Gng13 (101970818): guanine nucleotide-binding protein G(I)/G(S)/G(O) subunit gamma-13 [K04547]
Gnal (101971840): guanine nucleotide-binding protein G(olf) subunit alpha [K04633]
Cnga2 (101965783): cyclic nucleotide gated channel alpha 2 [K04949]
Cnga3 (101966381): cyclic nucleotide gated channel alpha 3 [K04950]
Cnga4 (101959885): cyclic nucleotide gated channel alpha 4 [K04951]
Cngb1 (101958061): cyclic nucleotide gated channel beta 1 [K04952]
Slc8a1 (101959515): sodium/calcium exchanger 1 isoform X1 [K05849]
Slc8a3 (101966598): sodium/calcium exchanger 3 isoform X1 [K05849]
Slc8a2 (101971261): sodium/calcium exchanger 2 isoform X1 [K05849]
Prkg1 (101965506): cGMP-dependent protein kinase 1 isoform X1 [K07376; EC 2.7.11.12]
Adcy3 (101960649): adenylate cyclase type 3 [K08043; EC 4.6.1.1]
Gucy2d (101961646): retinal guanylyl cyclase 1 [K12321; EC 4.6.1.2]
101969867: guanylate cyclase D-like [K12321; EC 4.6.1.2]
Slc24a4 (101965500): solute carrier family 24 (sodium/potassium/calcium exchanger), member 4 [K13752]
Pde1c (101965601): calcium/calmodulin-dependent 3',5'-cyclic nucleotide phosphodiesterase 1C isoform X8 [K13755; EC 3.1.4.17]
Pde1b (101968425): calcium/calmodulin-dependent 3',5'-cyclic nucleotide phosphodiesterase 1B isoform X1 [K13755; EC 3.1.4.17]
Pde1a (101975116): calcium/calmodulin-dependent 3',5'-cyclic nucleotide phosphodiesterase 1A isoform X5 [K13755; EC 3.1.4.17]
Rgs2 (101966164): regulator of G-protein signaling 2 [K18154]
Pde2a (101968718): cGMP-dependent 3',5'-cyclic phosphodiesterase isoform X1 [K18283; EC 3.1.4.17]
Prkg2 (101976405): LOW QUALITY PROTEIN: cGMP-dependent protein kinase 2 [K19477; EC 2.7.11.12]
Ano2 (101967047): anoctamin-2 [K19497]
Ncald (101967234): neurocalcin delta [K19695]
